Organism: Mus musculus
Source: Rat Genome Database Pathway Ontology annotations
Evidence codes: ISO sequence orthology

Genes annotated directly: ISO from SMPDB (6):
- Abcc8 (ATP-binding cassette, sub-family C member 8)
- Cacna1a (calcium channel, voltage-dependent, P/Q type, alpha 1A subunit)
- Cacna2d2 (calcium channel, voltage-dependent, alpha 2/delta subunit 2)
- Cacnb1 (calcium channel, voltage-dependent, beta 1 subunit)
- Ins2 (insulin II)
- Slc2a2 (solute carrier family 2 (facilitated glucose transporter), member 2)

Pathway: gliclazide pharmacodynamics pathway
The pathway of gliclazide-target interaction and of the biochemical or physiological responses to drug. The drug is used in the treatment of type 2 diabetes mellitus. Genetic variations can cause differences in the response of the organism to the drug.
Identifier: PW:0002008
Parent terms: is a gliclazide drug pathway
